Organism: Mus musculus (translated from human by orthology)

Regulation collected from pathway and interaction resources:
1. Scyl1 (N-terminal kinase-like protein) acts on [this gene product] [HINT, HPRD, PhosphoPoint; PMID 30631079, 12783284]
2. Ar (Androgen receptor) regulates transcription of [this gene product] [HTRIdb; PMID 20610535]
3. Binding partners, no direction known: Rchy1 [HINT, HPRD, Lit-BM-17; PMID 15781263, 20452352, 21988832]

Target: Gorab
Identifier: Q8BRM2
Protein name: RAB6-interacting golgin